Gut microbiome atlas model msp_1284: Glycine, serine and threonine metabolism
Organism: unclassified Bacteroides (metagenomic species pangenome msp_1284)
14 reactions.
The model file names no subsystems; reactions are grouped by the subsystem or pathway that their identifiers have in BiGG, VMH, KEGG or MetaCyc, so a group may be only a fragment of its pathway.

1. ATP:L-aspartate 4-phosphotransferase, EC 2.7.2.4
   ATP + L-Aspartate + H+ ⇌ ADP + 4-Phospho-L-aspartate  (cytosol)

2. L-Aspartate-4-semialdehyde:NADP+ oxidoreductase (phosphorylating), EC 1.2.1.11
   NADP + Phosphate + L-Aspartate4-semialdehyde ⇌ NADPH + 4-Phospho-L-aspartate  (cytosol)

3. L-O-Phosphoserine phosphohydrolase, EC 3.1.3.3
   H2O + phosphoserine → Phosphate + L-Serine + H+  (cytosol)

4. L-serine ammonia-lyase, EC 4.2.1.13, 4.3.1.15, 4.3.1.17, 4.3.1.19
   L-Serine → NH3 + Pyruvate  (cytosol)

5. L-Serine:pyruvate aminotransferase, EC 2.6.1.51
   Pyruvate + L-Serine ⇌ L-Alanine + Hydroxypyruvate  (cytosol)

6. L-Serine:glyoxylate aminotransferase, EC 2.6.1.45
   Glyoxalate + L-Serine ⇌ Glycine + Hydroxypyruvate  (cytosol)

7. 5,10-Methylenetetrahydrofolate:glycine hydroxymethyltransferase, EC 2.1.2.1
   H2O + Glycine + 5-10-Methylenetetrahydrofolate ⇌ L-Serine + Tetrahydrofolate  (cytosol)

8. glycine:lipoylprotein oxidoreductase (decarboxylating and, EC 1.4.4.2
   Glycine + H+ + Lipoylprotein → CO2 + S-Aminomethyldihydrolipoylprotein  (cytosol)

9. L-Threonine:NAD+ oxidoreductase, EC 1.1.1.103
   NADH + H+ + L-2-Amino-acetoacetate → NAD + L-Threonine  (cytosol)

10. 3-Phospho-D-glycerate:NAD+ 2-oxidoreductase, EC 1.1.1.95
   NADH + H+ + 3-Phosphonooxypyruvate → NAD + 3-Phosphoglycerate  (cytosol)

11. L-Homoserine:NADP+ oxidoreductase, EC 1.1.1.3
   NADPH + H+ + L-Aspartate4-semialdehyde → NADP + L-Homoserine  (cytosol)

12. L-2,4-diaminobutyrate:2-oxoglutarate 4-aminotransferase, EC 2.6.1.76
   L-Glutamate + L-Aspartate4-semialdehyde ⇌ 2-Oxoglutarate + L-2,4-Diaminobutyrate  (cytosol)

13. L-2,4-diaminobutanoate carboxy-lyase, EC 4.1.1.86
   H+ + L-2,4-Diaminobutyrate → CO2 + 1,3-Propanediamine  (cytosol)

14. dihydrolipoylprotein:NAD+ oxidoreductase, EC 1.8.1.4
   NAD + Dihydrolipolprotein ⇌ NADH + H+ + Lipoylprotein  (cytosol)